Glutamate biosynthesis IV

Organism: Citrus sinensis
Source: Plant Reactome R-CSI-1119535; GO: L-glutamate biosynthetic process (GO:0097054)

Inferred computationally, by protein orthology, from the curated rice pathway; names of forms and residue numbers follow that pathway's proteins.

Part of: Amino acid biosynthesis

Steps:

Reaction 1: glutamate synthesis (NADH dependent) plastidic
Inputs: NADH + H+ + L-Gln + 2OG
Outputs: NAD+ + 2 L-Glu
Location: plastid stroma
Catalysed by: glutamate synthase (NADH), glutamate synthase (NADH) activity (EC 1.4.1.14)
Where:
  L-Gln = L-glutamine zwitterion
  2OG = 2-oxoglutarate(2-)
  L-Glu = L-glutamate(1-)
  glutamate synthase (NADH) = any of Homologues of glutamate synthase 1 (NADH) (LOC_OS01G48960), Homologues of glutamate synthase 2 (NADH) (LOC_Os05g48200)
  Homologues of glutamate synthase 1 (NADH) (LOC_OS01G48960) = any of orange1.1g000266m, orange1.1g000265m
  Homologues of glutamate synthase 2 (NADH) (LOC_Os05g48200) = any of orange1.1g000266m, orange1.1g000265m
Follows, from another pathway: Formation of L-Gln from L-Glu in cytosol (in Glutamine biosynthesis I)

Participating genes (2): orange1.1g000265m, orange1.1g000266m